Organism: Arthrobacter livingstonensis. Proteins placed by automatic annotation (unreviewed entries).

Member: glucose-1-phosphate adenylyltransferase (EC 2.7.7.27). Genes: glgC (CVV68_14660, A0A2V5LT14)
  alpha-D-glucose 1-phosphate + ATP + H(+) = ADP-alpha-D-glucose + diphosphate [RHEA:12120]
Member: maltokinase (EC 2.7.1.175). Genes: glgB (CVV68_02060, A0A2V5M086)
  D-maltose + ATP = alpha-maltose 1-phosphate + ADP + H(+) [RHEA:31915]

Pathway: glycogen biosynthesis (glycan biosynthesis) in Arthrobacter livingstonensis.
